Organism: Miscanthus sinensis
Source: MapMan bin assignment (PLAZA 5.0)

Genes assigned to this bin (2):
- Misin01G470300
- Misin02G462600

MapMan bin: Cell wall organisation > sporopollenin > biosynthesis > long-chain fatty acid hydroxylase
Identifier: 21.8.1.8
Parent bin: Cell wall organisation > sporopollenin > biosynthesis
